23S rRNA modification in Longitalea SCSIO 12813

Genome GCF_030845195.1 (Bacteroidota); 5 of 12 orthologous groups present.

- RlmH, 23S rRNA pseudoU1915 N3-methylase RlmH (COG1576; EC 2.1.1.177): RA156_RS00280 (WP_306641818.1, 158 aa)
- RlmK, 23S rRNA G2069 N7-methylase RlmK or C1962 C5-methylase RlmI (COG1092; EC 2.1.1.264): RA156_RS07025 (WP_306643857.1, 399 aa), RA156_RS15320 (WP_306641325.1, 291 aa)
- RlmL, 23S rRNA G2445 N2-methylase RlmL (COG0116; EC 2.1.1.173): RA156_RS01365 (WP_306642171.1, 387 aa)
- RlmN, 23S rRNA A2503 and tRNA A37 adenine C2-methylase RlmN (COG0820; EC 2.1.1.192): RA156_RS15190 (WP_306641290.1, 352 aa)
- RluA, 23S rRNA- or tRNA-specific pseudouridine synthase RluA (COG0564; EC 5.4.99.28;EC 5.4.99.29): RA156_RS01150 (WP_306642099.1, 552 aa), RA156_RS05545 (WP_306643557.1, 244 aa), RA156_RS08670 (WP_306639476.1, 279 aa), RA156_RS10155 (WP_306639890.1, 253 aa), RA156_RS11890 (WP_306640320.1, 342 aa)
Not found in this genome: RlmE (COG0293), RlmF (COG3129), RlmJ (COG2961), RlmM (COG2933), RlhA (COG0826), MrnC (COG1939), YhaM (COG3481)
